One subsystem of Lelliottia_amnigena_S4_bc4_testmultiplegenomes (TheMEMOLab/SalmonMicrobialGenomeAtlas_SMGA), a genome-scale metabolic model of Lelliottia amnigena: 27 reactions and 52 genes.

reaction | equation | compartment | EC | gene rule | PMID
alcohol dehydrogenase (glycerol) | D-Glyceraldehyde + H+ + NADH <-> Glycerol + NAD+ | cytosol | 1.1.1.21, 1.1.1.72 | Lelliottia_amnigena_S4_bc4__testmultiplegenomes.RAST.CDS.4171 or Lelliottia_amnigena_S4_bc4__testmultiplegenomes.RAST.CDS.2552 or Lelliottia_amnigena_S4_bc4__testmultiplegenomes.RAST.CDS.314 or Lelliottia_amnigena_S4_bc4__testmultiplegenomes.RAST.CDS.1830 or Lelliottia_amnigena_S4_bc4__testmultiplegenomes.RAST.CDS.4172 | -
alcohol dehydrogenase Propanal | H+ + NADH + Propanal <-> NAD+ + 1-Propanol | cytosol | - | Lelliottia_amnigena_S4_bc4__testmultiplegenomes.RAST.CDS.4171 or Lelliottia_amnigena_S4_bc4__testmultiplegenomes.RAST.CDS.4172 or Lelliottia_amnigena_S4_bc4__testmultiplegenomes.RAST.CDS.1830 or Lelliottia_amnigena_S4_bc4__testmultiplegenomes.RAST.CDS.2552 or Lelliottia_amnigena_S4_bc4__testmultiplegenomes.RAST.CDS.314 | -
Lactaldehyde Dehydrogenase | H2O + (S)-lactaldehyde + NAD+ -> 2 H+ + L-lactate + NADH | cytosol | 1.2.1.22 | Lelliottia_amnigena_S4_bc4__testmultiplegenomes.RAST.CDS.2299 or Lelliottia_amnigena_S4_bc4__testmultiplegenomes.RAST.CDS.4507 or Lelliottia_amnigena_S4_bc4__testmultiplegenomes.RAST.CDS.2553 | -
L-Lactate dehydrogenase, irreversible | 2 Ferricytochrome c + L-lactate -> 2 Ferrocytochrome C + 2 H+ + Pyruvate | cytosol | - | Lelliottia_amnigena_S4_bc4__testmultiplegenomes.RAST.CDS.2537 | -
2-aceto-2-hydroxybutanoate synthase | 2-Oxobutanoate + H+ + Pyruvate -> (S)-2-Aceto-2-hydroxybutanoate + CO2 | cytosol | 2.2.1.6 | Lelliottia_amnigena_S4_bc4__testmultiplegenomes.RAST.CDS.7 or (Lelliottia_amnigena_S4_bc4__testmultiplegenomes.RAST.CDS.2231 or Lelliottia_amnigena_S4_bc4__testmultiplegenomes.RAST.CDS.2419 or Lelliottia_amnigena_S4_bc4__testmultiplegenomes.RAST.CDS.3085) or (Lelliottia_amnigena_S4_bc4__testmultiplegenomes.RAST.CDS.2230 or Lelliottia_amnigena_S4_bc4__testmultiplegenomes.RAST.CDS.3086 or Lelliottia_amnigena_S4_bc4__testmultiplegenomes.RAST.CDS.2420) | -
D-Lactate Dehydrogenase | D-lactate + NAD+ <-> H+ + NADH + Pyruvate | cytosol | 1.1.1.28 | Lelliottia_amnigena_S4_bc4__testmultiplegenomes.RAST.CDS.4488 or Lelliottia_amnigena_S4_bc4__testmultiplegenomes.RAST.CDS.830 | -
pyruvate dehydrogenase | CoA + NAD+ + Pyruvate -> Acetyl-CoA + CO2 + NADH | cytosol | 1.2.1, 1.2.1.51, 1.2.4.1 | Lelliottia_amnigena_S4_bc4__testmultiplegenomes.RAST.CDS.3130 or Lelliottia_amnigena_S4_bc4__testmultiplegenomes.RAST.CDS.3127 or Lelliottia_amnigena_S4_bc4__testmultiplegenomes.RAST.CDS.3130 or (Lelliottia_amnigena_S4_bc4__testmultiplegenomes.RAST.CDS.3129 or Lelliottia_amnigena_S4_bc4__testmultiplegenomes.RAST.CDS.3128) | -
acetaldehyde dehydrogenase (acetylating) | Acetaldehyde + CoA + NAD+ <-> Acetyl-CoA + H+ + NADH | cytosol | 1.2.1.10 | (Lelliottia_amnigena_S4_bc4__testmultiplegenomes.RAST.CDS.2552 or Lelliottia_amnigena_S4_bc4__testmultiplegenomes.RAST.CDS.1830 or Lelliottia_amnigena_S4_bc4__testmultiplegenomes.RAST.CDS.314 or Lelliottia_amnigena_S4_bc4__testmultiplegenomes.RAST.CDS.4172 or Lelliottia_amnigena_S4_bc4__testmultiplegenomes.RAST.CDS.4171) or Lelliottia_amnigena_S4_bc4__testmultiplegenomes.RAST.CDS.314 | -
Acetyl-CoA:carbon-dioxide ligase (ADP-forming) | Acetyl-CoA + Carboxybiotin-carboxyl-carrier protein -> Holocarboxylase (biotin covalent bound to Lys residue of apoC) + Malonyl-CoA | cytosol | - | Lelliottia_amnigena_S4_bc4__testmultiplegenomes.RAST.CDS.3195 and Lelliottia_amnigena_S4_bc4__testmultiplegenomes.RAST.CDS.979 | -
Pyruvate-flavodoxin oxidoreductase (EC 1.2.7.-) | Acetyl-CoA + CO2 + Reduced ferredoxin <-> CoA + Oxidized ferredoxin + H+ + Pyruvate | cytosol | - | Lelliottia_amnigena_S4_bc4__testmultiplegenomes.RAST.CDS.143 or Lelliottia_amnigena_S4_bc4__testmultiplegenomes.RAST.CDS.144 | -
pyruvate formate lyase | CoA + Pyruvate -> Acetyl-CoA + Formate | cytosol | 2.3.1.54 | Lelliottia_amnigena_S4_bc4__testmultiplegenomes.RAST.CDS.3820 or Lelliottia_amnigena_S4_bc4__testmultiplegenomes.RAST.CDS.3733 or Lelliottia_amnigena_S4_bc4__testmultiplegenomes.RAST.CDS.1733 or Lelliottia_amnigena_S4_bc4__testmultiplegenomes.RAST.CDS.3821 | -
phosphotransacetylase | Acetyl-CoA + phosphate <-> Acetyl phosphate + CoA | cytosol | 2.3.1.8 | Lelliottia_amnigena_S4_bc4__testmultiplegenomes.RAST.CDS.953 | -
acetate kinase | Acetate + ATP <-> Acetyl phosphate + ADP | cytosol | 2.7.2.1, 2.7.2.15 | Lelliottia_amnigena_S4_bc4__testmultiplegenomes.RAST.CDS.952 or Lelliottia_amnigena_S4_bc4__testmultiplegenomes.RAST.CDS.1734 | -
acylphosphatase (2) | Acetyl phosphate + H2O -> Acetate + H+ + phosphate | cytosol | 3.6.1.7 | Lelliottia_amnigena_S4_bc4__testmultiplegenomes.RAST.CDS.3884 or Lelliottia_amnigena_S4_bc4__testmultiplegenomes.RAST.CDS.1335 | -
Formate-hydrogen lyase | Formate + H+ -> CO2 + Hydrogen | cytosol | - | Lelliottia_amnigena_S4_bc4__testmultiplegenomes.RAST.CDS.1346 or Lelliottia_amnigena_S4_bc4__testmultiplegenomes.RAST.CDS.1345 or Lelliottia_amnigena_S4_bc4__testmultiplegenomes.RAST.CDS.1343 or Lelliottia_amnigena_S4_bc4__testmultiplegenomes.RAST.CDS.1344 or Lelliottia_amnigena_S4_bc4__testmultiplegenomes.RAST.CDS.1342 or (Lelliottia_amnigena_S4_bc4__testmultiplegenomes.RAST.CDS.1347 or Lelliottia_amnigena_S4_bc4__testmultiplegenomes.RAST.CDS.1348) | -
pyruvate oxidase | H2O + Pyruvate + Ubiquinone-8 -> Acetate + CO2 + Ubiquinol-8 | cytosol | - | Lelliottia_amnigena_S4_bc4__testmultiplegenomes.RAST.CDS.3785 | -
pyruvate decarboxylase | H+ + Pyruvate -> Acetaldehyde + CO2 | cytosol | 4.1.1.1 | Lelliottia_amnigena_S4_bc4__testmultiplegenomes.RAST.CDS.1012 | -
L-Lactate dehydrogenase (ubiquinone) | L-lactate + Ubiquinone-8 -> Pyruvate + Ubiquinol-8 | cytosol | 1.1.2.3 | Lelliottia_amnigena_S4_bc4__testmultiplegenomes.RAST.CDS.4568 or Lelliottia_amnigena_S4_bc4__testmultiplegenomes.RAST.CDS.2537 | -
L-Lactate dehydrogenase (menaquinone) | L-lactate + Menaquinone 8 -> Menaquinol 8 + Pyruvate | cytosol | 1.1.2.3 | Lelliottia_amnigena_S4_bc4__testmultiplegenomes.RAST.CDS.4568 or Lelliottia_amnigena_S4_bc4__testmultiplegenomes.RAST.CDS.2537 | -
Malic Enzyme (NADP) | L-malate + NADP+ -> CO2 + NADPH + Pyruvate | cytosol | 1.1.1.40 | Lelliottia_amnigena_S4_bc4__testmultiplegenomes.RAST.CDS.1045 | -
phosphoenolpyruvate carboxylase, reversible | H+ + Oxaloacetate + phosphate <-> CO2 + H2O + Phosphoenolpyruvate | cytosol | - | Lelliottia_amnigena_S4_bc4__testmultiplegenomes.RAST.CDS.2247 | -
Dihydroxyacetone phosphotransferase | glycerone + Phosphoenolpyruvate -> Dihydroxyacetone phosphate + Pyruvate | cytosol | 2.7.1.121 | Lelliottia_amnigena_S4_bc4__testmultiplegenomes.RAST.CDS.1029 | -
Methylglyoxal Synthase | Dihydroxyacetone phosphate -> methylglyoxal + phosphate | cytosol | 4.2.3.3 | Lelliottia_amnigena_S4_bc4__testmultiplegenomes.RAST.CDS.3879 | -
Aldose Reductase (Methylglyoxal) | H+ + methylglyoxal + NADPH -> hydroxyacetone + NADP+ | cytosol | 1.1.1, 1.1.1.- | Lelliottia_amnigena_S4_bc4__testmultiplegenomes.RAST.CDS.1619 | -
Lactoylglutathione Lyase | Reduced glutathione + methylglyoxal -> (R)-S-lactoylglutathionate(1-) | cytosol | 4.4.1.5 | Lelliottia_amnigena_S4_bc4__testmultiplegenomes.RAST.CDS.4244 | -
Hydroxyacylglutathione Hydrolase | H2O + (R)-S-lactoylglutathionate(1-) -> Reduced glutathione + H+ + D-lactate | cytosol | 3.1.2.6 | Lelliottia_amnigena_S4_bc4__testmultiplegenomes.RAST.CDS.3216 | -
D-lactate dehydrogenase | D-lactate + Ubiquinone-8 -> Pyruvate + Ubiquinol-8 | cytosol | - | Lelliottia_amnigena_S4_bc4__testmultiplegenomes.RAST.CDS.4488 or Lelliottia_amnigena_S4_bc4__testmultiplegenomes.RAST.CDS.830 | -

Subsystem: Pyruvate metabolism